DTTP biosynthesis in Marinicauda salina

Class: Pyrimidine metabolism. Proteins placed by automatic annotation (unreviewed entries).

Member: thymidylate synthase (EC 2.1.1.45). Genes: thyA (DDZ18_07905, A0A2U2BU82)
  dUMP + (6R)-5,10-methylene-5,6,7,8-tetrahydrofolate = 7,8-dihydrofolate + dTMP [RHEA:12104]
